Coenzyme F0 biosynthesis in Limibacillus halophilus

Class: Cofactor biosynthesis. Proteins placed by automatic annotation (unreviewed entries).

Member: 5-amino-6-(D-ribitylamino)uracil--L-tyrosine 4-hydroxyphenyl transferase (EC 2.5.1.147); 7,8-didemethyl-8-hydroxy-5-deazariboflavin synthase (EC 4.3.1.32). Genes: FHR98_000522 (A0A839SMX9)
  5-amino-6-(D-ribitylamino)uracil + L-tyrosine + S-adenosyl-L-methionine = 5-amino-5-(4-hydroxybenzyl)-6-(D-ribitylimino)-5,6-dihydrouracil + 2-iminoacetate + 5'-deoxyadenosine + L-methionine + H(+) [RHEA:55200]
  5-amino-5-(4-hydroxybenzyl)-6-(D-ribitylimino)-5,6-dihydrouracil + S-adenosyl-L-methionine = 7,8-didemethyl-8-hydroxy-5-deazariboflavin + 5'-deoxyadenosine + L-methionine + NH4(+) + H(+) [RHEA:55204]
